Menaquinone biosynthesis in Lonsdalea britannica 477

Genome GCF_003515985.1 (Gammaproteobacteria); 10 of 12 orthologous groups present.

- MenF, Isochorismate synthase (COG1169; EC 5.4.4.2): CKQ53_RS17200 (WP_094117382.1, 395 aa)
  chorismate = isochorismate
- MenD, 2-succinyl-5-enolpyruvyl-6-hydroxy-3-cyclohexene-1-carboxylate synthase (COG1165; EC 2.2.1.9): CKQ53_RS10090 (WP_118894953.1, 560 aa)
  isochorismate + 2-oxoglutarate + H(+) = 5-enolpyruvoyl-6-hydroxy-2-succinyl-cyclohex-3-ene-1-carboxylate + CO2
- MenH, 2-succinyl-6-hydroxy-2,4-cyclohexadiene-1-carboxylate synthase (COG0596; EC 4.2.99.20): CKQ53_RS02815 (WP_118894625.1, 295 aa), CKQ53_RS03875 (WP_085652854.1, 256 aa), CKQ53_RS07485 (WP_094118671.1, 278 aa), CKQ53_RS08800 (WP_085653167.1, 274 aa), CKQ53_RS10095 (WP_094117733.1, 256 aa), CKQ53_RS10540 (WP_085652455.1, 255 aa), CKQ53_RS11740 (WP_085651953.1, 298 aa), CKQ53_RS16615 (WP_094117437.1, 335 aa)
  5-enolpyruvoyl-6-hydroxy-2-succinyl-cyclohex-3-ene-1-carboxylate = (1R,6R)-6-hydroxy-2-succinyl-cyclohexa-2,4-diene-1-carboxylate + pyruvate
- MenC, O-succinylbenzoate synthase (COG1441; EC 4.2.1.113): CKQ53_RS10105 (WP_094117635.1, 322 aa)
  (1R,6R)-6-hydroxy-2-succinyl-cyclohexa-2,4-diene-1-carboxylate = 2-succinylbenzoate + H2O
- MenE/FadK, O-succinylbenzoic acid-CoA ligase (COG0318; EC 6.2.1.26): CKQ53_RS00685 (WP_094118360.1, 518 aa), CKQ53_RS00695 (WP_085651175.1, 519 aa), CKQ53_RS00700 (WP_094118361.1, 517 aa), CKQ53_RS02160 (WP_094118409.1, 720 aa), CKQ53_RS08850 (WP_118894902.1, 466 aa), CKQ53_RS08950 (WP_094117785.1, 521 aa), CKQ53_RS10110 (WP_118894957.1, 459 aa), CKQ53_RS14520 (WP_085652476.1, 558 aa), CKQ53_RS16040 (WP_118895175.1, 501 aa)
  2-succinylbenzoate + ATP + CoA = 2-succinylbenzoyl-CoA + AMP + diphosphate
- MenB, 1,4-dihydroxy-2-naphthoyl-CoA synthase (COG0447; EC 4.1.3.36): CKQ53_RS10100 (WP_118894955.1, 285 aa)
  2-succinylbenzoyl-CoA + H(+) = 1,4-dihydroxy-2-naphthoyl-CoA + H2O
- FadM, 1,4-dihydroxy-2-naphthoyl-CoA hydrolase (COG0824; EC 3.1.2.28): CKQ53_RS10675 (WP_094117737.1, 134 aa)
  1,4-dihydroxy-2-naphthoyl-CoA + H2O = 1,4-dihydroxy-2-naphthoate + CoA + H(+)
- MenA, 1,4-dihydroxy-2-naphthoate polyprenyltransferase (COG1575; EC 2.5.1.74): CKQ53_RS04450 (WP_085651735.1, 305 aa)
  an all-trans-polyprenyl diphosphate + 1,4-dihydroxy-2-naphthoate + H(+) = a 2-demethylmenaquinol + CO2 + diphosphate
- Add, 6-amino-6-deoxyfutalosine deaminase (COG1816; EC 3.5.4.40): CKQ53_RS13770 (WP_085652882.1, 337 aa)
  6-amino-6-deoxyfutalosine + H2O + H(+) = futalosine + NH4(+)
- MtnN, Futalosine hydrolase (COG0775; EC 3.2.2.26): CKQ53_RS00445 (WP_094118337.1, 233 aa), CKQ53_RS10990 (WP_094117705.1, 486 aa)
  futalosine + H2O = dehypoxanthine futalosine + hypoxanthine
Not found in this genome: MqnA (COG1427), MqnD (COG2107)
